L-isoleucine biosynthesis in Asanoa ishikariensis

Class: Amino-acid biosynthesis. Proteins placed by automatic annotation (unreviewed entries).

Sub-pathway: 2-oxobutanoate from pyruvate
Step 1 of 3: (R)-citramalate synthase (EC 2.3.3.21). Genes: SAMN05421684_3835 (A0A1H3RIR3)
  pyruvate + acetyl-CoA + H2O = (3R)-citramalate + CoA + H(+) [RHEA:19045]

Sub-pathway: L-isoleucine from 2-oxobutanoate
Step 1 of 4: acetolactate synthase (EC 2.2.1.6). Genes: SAMN05421684_3823 (A0A1H3RH01), SAMN05421684_3824 (A0A1H3RID7)
  2 pyruvate + H(+) = (2S)-2-acetolactate + CO2 [RHEA:25249]
Step 2 of 4: ketol-acid reductoisomerase (NADP(+)) (EC 1.1.1.86); ketol-acid reductoisomerase [NAD(P)(+)] (EC 1.1.1.383). Genes: ilvC (SAMN05421684_3825, A0A1H3RI26)
  (2R)-2,3-dihydroxy-3-methylbutanoate + NADP(+) = (2S)-2-acetolactate + NADPH + H(+) [RHEA:22068]
  (2R,3R)-2,3-dihydroxy-3-methylpentanoate + NADP(+) = (S)-2-ethyl-2-hydroxy-3-oxobutanoate + NADPH + H(+) [RHEA:13493]
Step 3 of 4: dihydroxy-acid dehydratase (EC 4.2.1.9). Genes: ilvD (SAMN05421684_3821, A0A1H3RGI5)
  (2R)-2,3-dihydroxy-3-methylbutanoate = 3-methyl-2-oxobutanoate + H2O [RHEA:24809]
  (2R,3R)-2,3-dihydroxy-3-methylpentanoate = (S)-3-methyl-2-oxopentanoate + H2O [RHEA:27694]
Step 4 of 4: branched-chain-amino-acid transaminase (EC 2.6.1.42). Genes: SAMN05421684_5373 (A0A1H3TAV5)
  L-leucine + 2-oxoglutarate = 4-methyl-2-oxopentanoate + L-glutamate [RHEA:18321]
  L-isoleucine + 2-oxoglutarate = (S)-3-methyl-2-oxopentanoate + L-glutamate [RHEA:24801]
  L-valine + 2-oxoglutarate = 3-methyl-2-oxobutanoate + L-glutamate [RHEA:24813]
Step 4 of 4: branched-chain-amino-acid transaminase (EC 2.6.1.42). Genes: SAMN05421684_3830 (A0A1H3RJF0)
  L-isoleucine + 2-oxoglutarate = (S)-3-methyl-2-oxopentanoate + L-glutamate [RHEA:24801]
  L-leucine + 2-oxoglutarate = 4-methyl-2-oxopentanoate + L-glutamate [RHEA:18321]
  L-valine + 2-oxoglutarate = 3-methyl-2-oxobutanoate + L-glutamate [RHEA:24813]
